luteolin biosynthesis

Organism: Cucumis sativus
Source: CucumberCyc enzyme list, placed on PMN pathways by enzyme name (computationally predicted pathway/genome database)

Identifier: PWY-5060
Pathway class: Flavone Biosynthesis
Linked pathways: (2S)-naringenin -> flavonoid biosynthesis
Evidence in the reference record: experimental
References: PMID 10652133, 3738520, 11130659, 11516175, 16137727, 2221917, 12782296, 11773526

Summary (from the reference record of this pathway):
General background: Flavones such as apigenin and luteolin represent one of the most abundant and important subclasses of the 9000 flavonoids described so far [PMID 10652133]. Flavones belong to the most widespread compounds in plants and have been found in all major land-plant lineages. The biosynthesis of flavones has been studied intensively because of their contribution to unique physiological and developmental processes in plants. Luteolin has a defined role as a signalling molecule involved in the induction and expression of nodulation genes [PMID 3738520]. Flavones in general have been demonstrated to be significantly involved in the evolvement of the preferred attractant for bee pollinators, i.e. blue flower colours which are restricted to the higher developed angiosperm plant families [PMID 11130659]. In addition, flavones possess antioxidative activity [PMID 11516175] frequently employed in the prevention of cancer and coronary heart disease [PMID 16137727]. About the pathway: The oxidation of flavanones to flavones is catalyzed by flavone synthases introducing a double bound between the C atoms 2 and 3 of the C-ring. Interestingly, the biosynthesis of flavone is carried out by two completely different flavone synthases, i.e. flavone synthase I (EC 1.14.11.22) and flavone synthase II. While flavone synthase II (FNS II), a membrane bound cytochrome P450 dependent monooxygenase is found in many plant families the soluble dioxygenase flavone synthase I (FNS I) has only been isolated from members of the Apiacea family to date [PMID 2221917]. FNS I belongs to the family of 2-oxoglutarate-dependent dioxygenases which are involved in many different metabolic processes of plants, bacteria, fungi and animals [PMID 11516175]. Among the five 2-oxoglutarate-dependent enzymes involved in flavonoid biosynthesis (compare flavonol biosynthesis) FNS I is considered highly pathway specific because of its distinct substrate specificity [PMID 12782296]. The flavone synthases I and II catalyze the 2,3-desaturation of the flavanone in one step, i.e. the formation of apigenin from naringnin and luteollin from eriodictyol, respectively (this pathway). Although it had been suggested that FSN I may catalyze a sequential C3 hydroxylation and dehydration a vicinal desaturation without the release of a free intermediate was experimentally verified [PMID 12782296]. The formation of the dihydroxylated B-ring compound luteolin requires an additional hydroxylation step carried out by the cytochrome P450 dependent monooxygenase flavonoid 3'(β)-hydroxylase [PMID 11773526]. The two possible routes leading to luteolin (via eridictyol or apigenin) are displayed in this pathway.

Reactions in order:
1. (2S)-naringenin + 2-oxoglutarate + dioxygen => apigenin + succinate + CO2 + H2O + H+ (EC 1.14.11.22; RXN-7686)
   no enzyme is linked to this step in the database
2. (2S)-naringenin + dioxygen + NADPH => apigenin + NADP+ + 2 H2O (EC 1.14.13; RXN-7650)
   no enzyme is linked to this step in the database
3. apigenin + a reduced [NADPH-hemoprotein reductase] + dioxygen => luteolin + an oxidized [NADPH-hemoprotein reductase] + H2O (EC 1.14.14.82; RXN66-587)
   no enzyme is linked to this step in the database
   follows step 1
4. (2S)-naringenin + dioxygen + NADPH => (2S)-eriodictyol + NADP+ + H2O (EC 1.14.14.82; RXN-7652)
   enzyme: flavonoid 3'-monooxygenase, encoded by Cucsa.198180, Cucsa.120790, Cucsa.327940, Cucsa.075660, Cucsa.149540, Cucsa.192150, Cucsa.113360
5. (2S)-eriodictyol + 2-oxoglutarate + dioxygen => luteolin + succinate + CO2 + H2O (EC 1.14.11.22; RXN-7687)
   no enzyme is linked to this step in the database
6. H+ + (2S)-eriodictyol + NADPH + dioxygen => luteolin + NADP+ + 2 H2O (EC 1.14.13; RXN-7653)
   no enzyme is linked to this step in the database
   follows step 4

Genes (7): Cucsa.198180, Cucsa.120790, Cucsa.327940, Cucsa.075660, Cucsa.149540, Cucsa.192150, Cucsa.113360
